# Histidine metabolism - Pochonia chlamydosporia
KEGG pathway pchm00340
Organism: Pochonia chlamydosporia (Eukaryotes > Fungi > Ascomycetes > Sordariomycetes)
Projected from a reference pathway through KEGG orthologs, so not all of it need apply to this organism.
Only part of this genome's gene assignments is listed here.
Class: Metabolism > Amino acid metabolism

[Histidine biosynthesis, PRPP => histidine (module M00026, complete in this genome)]
1) 5-Phospho-alpha-D-ribose 1-diphosphate <=> 1-(5-Phospho-D-ribosyl)-ATP. 1-(5-Phospho-D-ribosyl)-ATP + Diphosphate <=> ATP + 5-Phospho-alpha-D-ribose 1-diphosphate (R01071, EC 2.4.2.17). Catalysed by ATP phosphoribosyltransferase: VFPPC_05452.
2) 1-(5-Phospho-D-ribosyl)-ATP => Phosphoribosyl-AMP. 1-(5-Phospho-D-ribosyl)-ATP + H2O <=> Phosphoribosyl-AMP + Diphosphate (R04035, EC 3.6.1.31). Catalysed by phosphoribosyl-ATP pyrophosphohydrolase / phosphoribosyl-AMP cyclohydrolase / histidinol dehydrogenase: VFPPC_08417.
3) Phosphoribosyl-AMP => 5-(5-Phospho-D-ribosylaminoformimino)-1-(5-phosphoribosyl)-imidazole-4-carboxamide. Phosphoribosyl-AMP + H2O <=> 5-(5-Phospho-D-ribosylaminoformimino)-1-(5-phosphoribosyl)-imidazole-4-carboxamide (R04037, EC 3.5.4.19). Catalysed by phosphoribosyl-ATP pyrophosphohydrolase / phosphoribosyl-AMP cyclohydrolase / histidinol dehydrogenase: VFPPC_08417.
4) 5-(5-Phospho-D-ribosylaminoformimino)-1-(5-phosphoribosyl)-imidazole-4-carboxamide <=> N-(5'-Phospho-D-1'-ribulosylformimino)-5-amino-1-(5''-phospho-D-ribosyl)-4-imidazolecarboxamide (R04640, EC 5.3.1.16). Catalysed by phosphoribosylformimino-5-aminoimidazole carboxamide ribotide isomerase: VFPPC_02771.
5) N-(5'-Phospho-D-1'-ribulosylformimino)-5-amino-1-(5''-phospho-D-ribosyl)-4-imidazolecarboxamide => D-erythro-1-(Imidazol-4-yl)glycerol 3-phosphate. N-(5'-Phospho-D-1'-ribulosylformimino)-5-amino-1-(5''-phospho-D-ribosyl)-4-imidazolecarboxamide + L-Glutamine <=> D-erythro-1-(Imidazol-4-yl)glycerol 3-phosphate + 1-(5'-Phosphoribosyl)-5-amino-4-imidazolecarboxamide + L-Glutamate (R04558, EC 4.3.2.10). Catalysed by imidazole glycerol-phosphate synthase: VFPPC_09573.
6) D-erythro-1-(Imidazol-4-yl)glycerol 3-phosphate => 3-(Imidazol-4-yl)-2-oxopropyl phosphate. D-erythro-1-(Imidazol-4-yl)glycerol 3-phosphate <=> 3-(Imidazol-4-yl)-2-oxopropyl phosphate + H2O (R03457, EC 4.2.1.19). Catalysed by imidazoleglycerol-phosphate dehydratase: VFPPC_06018.
7) 3-(Imidazol-4-yl)-2-oxopropyl phosphate <=> L-Histidinol phosphate. L-Histidinol phosphate + 2-Oxoglutarate <=> 3-(Imidazol-4-yl)-2-oxopropyl phosphate + L-Glutamate (R03243, EC 2.6.1.9). Catalysed by histidinol-phosphate aminotransferase: VFPPC_09026, VFPPC_10348.
8) L-Histidinol phosphate => L-Histidinol. L-Histidinol phosphate + H2O <=> L-Histidinol + Orthophosphate (R03013, EC 3.1.3.15). Catalysed by histidinol-phosphatase (PHP family): VFPPC_07661.
9) L-Histidinol => L-Histidinal. L-Histidinol + NAD+ <=> L-Histidinal + NADH + H+ (R03012, EC 1.1.1.23). Catalysed by phosphoribosyl-ATP pyrophosphohydrolase / phosphoribosyl-AMP cyclohydrolase / histidinol dehydrogenase: VFPPC_08417.
10) L-Histidinal => L-Histidine. L-Histidinal + H2O + NAD+ <=> L-Histidine + NADH + H+ (R01163, EC 1.1.1.23). Catalysed by phosphoribosyl-ATP pyrophosphohydrolase / phosphoribosyl-AMP cyclohydrolase / histidinol dehydrogenase: VFPPC_08417.

[Ergothioneine biosynthesis, fungi, histidine => ergothioneine (module M01061, complete in this genome)]
1) L-Histidine => Hercynine. L-Histidine + 3 S-Adenosyl-L-methionine + H+ <=> Hercynine + 3 S-Adenosyl-L-homocysteine (R01169, EC 2.1.1.44). Catalysed by L-histidine Nalpha-methyltransferase / hercynylcysteine S-oxide synthase: VFPPC_14279.
2) Hercynine => S-(Hercyn-2-yl)-L-cysteine S-oxide. Hercynine + L-Cysteine + Oxygen <=> S-(Hercyn-2-yl)-L-cysteine S-oxide + H2O (R11014, EC 1.21.3.10). Catalysed by L-histidine Nalpha-methyltransferase / hercynylcysteine S-oxide synthase: VFPPC_14279.
3) S-(Hercyn-2-yl)-L-cysteine S-oxide => Ergothioneine. S-(Hercyn-2-yl)-L-cysteine S-oxide + Reduced acceptor <=> Ergothioneine + Pyruvate + Ammonia + Acceptor (R11023, EC 4.4.1.36). Catalysed by hercynylcysteine S-oxide lyase: VFPPC_03192.

[Further reactions]
  Imidazole-4-acetaldehyde => Imidazole-4-acetate. Imidazole-4-acetaldehyde + NAD+ + H2O <=> Imidazole-4-acetate + NADH + H+ (R04065, EC 1.2.1.3). Catalysed by aldehyde dehydrogenase (NAD+): VFPPC_00069, VFPPC_00882, VFPPC_02061, VFPPC_02636, VFPPC_04116, VFPPC_07157, VFPPC_09723, VFPPC_13519, VFPPC_16708, VFPPC_16943.
  N-Methylhistamine => Methylimidazole acetaldehyde. N-Methylhistamine + H2O + Oxygen <=> Methylimidazole acetaldehyde + Ammonia + Hydrogen peroxide (R04674, EC 1.4.3.4). Catalysed by monoamine oxidase: VFPPC_04894, VFPPC_05708, VFPPC_10257, VFPPC_17893.
  Carnosine => beta-Alanyl-N(pi)-methyl-L-histidine. S-Adenosyl-L-methionine + Carnosine <=> S-Adenosyl-L-homocysteine + beta-Alanyl-N(pi)-methyl-L-histidine (R02144, EC 2.1.1.22). Catalysed by carnosine N-methyltransferase: VFPPC_04130.

[Modules complete in this genome]
  Histidine biosynthesis, PRPP => histidine (M00026)
  Ergothioneine biosynthesis, fungi, histidine => ergothioneine (M01061)
